Prostaglandin biosynthesis in Oreochromis niloticus
Subsystem of 8128 (GEMsforTrophicLevels), a genome-scale metabolic model of Oreochromis niloticus. It holds 69 reactions and 67 genes.

- arachidonate + 2 O2 => prostaglandin G2 in the endoplasmic reticulum. Prostaglandin-Endoperoxide Synthase (EC 1.14.99.1), encoded by LOC100704809 or ptgs2b or ptgs1. PMID 4521806, 4776443.
- 2 H+ + prostaglandin G2 => H2O + prostaglandin H2 in the endoplasmic reticulum. Prostaglandin-Endoperoxide Synthase (EC 1.14.99.1), encoded by LOC100704809 or ptgs2b or ptgs1. PMID 4514999.
- prostaglandin H2 => prostaglandin I2 in the endoplasmic reticulum. HMR_1308 (EC 5.3.99.4), encoded by ptgis or LOC100693506. PMID 15115769.
- 6-oxo-prostaglandin F1alpha <=> H2O + prostaglandin I2 in the endoplasmic reticulum. HMR_1310, no gene assigned. PMID 10534257.
- prostaglandin H2 => thromboxane A2 in the endoplasmic reticulum. HMR_1313 (EC 5.3.99.5), encoded by ENSONIG00000017783 or ENSONIG00000028907. PMID 7925341, 11465543.
- H2O + thromboxane A2 <=> thromboxane B2 in the endoplasmic reticulum. HMR 1315, no gene assigned.
- 11-dehydro-thromboxane B2 + H+ + NADH <=> NAD+ + thromboxane B2 in the cytosol. NAD Dependent 11-Hydroxythromboxane B2 Dehydrogenase, no gene assigned.
- 6-oxo-prostaglandin E1 + H+ + NADH <=> 6-oxo-prostaglandin F1alpha + NAD+ in the cytosol. HMR_1319, no gene assigned.
- 6-oxo-prostaglandin F1alpha <=> H2O + prostaglandin I2 in the cytosol. HMR 1318, no gene assigned.
- 6-oxo-prostaglandin F1alpha + 2 H+ + 2 NADH <=> H2O + 2 NAD+ + prostaglandin F1alpha in the cytosol. HMR_1320, no gene assigned.
- H2O + prostaglandin A2 <=> prostaglandin E2 in the cytosol. HMR 1321 (EC 4.2.1.-), encoded by ENSONIG00000031687. PMID 10200320, 234423.
- H2O + prostaglandin B2 <=> prostaglandin E2 in the cytosol. HMR_1324, no gene assigned. PMID 11447235.
- H2O + prostaglandin-PGE2-glyceryl ester <=> glycerol + H+ + prostaglandin E2 in the cytosol. HMR_1341 (EC 3.1.-.-), no gene assigned. PMID 11447235.
- H2O + prostaglandin-PGE2-1-glyceryl ester <=> glycerol + H+ + prostaglandin E2 in the cytosol. HMR_1342 (EC 3.1.-.-), no gene assigned. PMID 11447235.
- H2O + prostaglandin-PGE2-3-glyceryl ester <=> glycerol + H+ + prostaglandin E2 in the cytosol. HMR_1343 (EC 3.1.-.-), no gene assigned. PMID 11447235.
- prostaglandin A2 <=> prostaglandin C2 in the cytosol. HMR_1322 (EC 5.3.-.-), no gene assigned. PMID 234423.
- prostaglandin B2 <=> prostaglandin C2 in the cytosol. HMR_1323 (EC 5.3.3.9), no gene assigned. PMID 234423.
- 15-keto-prostaglandin F2alpha + H+ + NADH <=> NAD+ + prostaglandin F2alpha in the cytosol. HMR_1328, no gene assigned.
- NAD+ + prostaglandin F2alpha => H+ + NADH + prostaglandin H2 in the cytosol. HMR 1325 (EC 1.1.1.188), encoded by zgc:110366 or zgc:56622 or akr1a1a or LOC100689745 or zgc:101765.
- prostaglandin H2 => prostaglandin E2 in the cytosol. HMR_1312 (EC 5.3.99.3), encoded by ptges or ptges3a or ptgesl or LOC100706085. PMID 10922363.
- prostaglandin H2 => prostaglandin D2 in the cytosol. HMR_1330 (EC 5.3.99.2), encoded by LOC100710404 or LOC100712094 or LOC109198956 or ptgdsa or ptgdsl1 or ptgdsl2.
- H+ + NADPH + prostaglandin D2 <=> NADP+ + prostaglandin F2alpha in the cytosol. (5Z, 13E)- (15S)-9Alpha, 11Alpha, 15-Trihydroxyprosta-5, 13-Dienoate:NADP+ 11-Oxidoreductase (EC 1.1.1.188), encoded by zgc:110366 or zgc:56622 or akr1a1a or LOC100689745 or zgc:101765.
- NADP+ + prostaglandin F2alpha => H+ + NADPH + prostaglandin H2 in the cytosol. HMR_1326 (EC 1.1.1.188), encoded by zgc:110366 or zgc:56622 or akr1a1a or LOC100689745 or zgc:101765. PMID 12543809, 7948008.
- 12(S)-HHT + H+ + malonic-dialdehyde <=> prostaglandin H2 in the cytosol. HMR_1339 (EC 5.3.99.5), encoded by ENSONIG00000017783 or ENSONIG00000028907. PMID 6812567, 6440597, 11097184.
- NADP+ + prostaglandin F2alpha => H+ + NADPH + prostaglandin E2 in the cytosol. HMR_1327 (EC 1.1.1.184, 1.1.1.189), encoded by zgc:65997 or LOC100534432 or ENSONIG00000001575 or LOC100696339 or zgc:158868 or zgc:110366 or zgc:101858 or zgc:56622 or ENSONIG00000011142 or akr1a1a or zgc:113054 or LOC100689745 or zgc:101765 or dhrs4.
- H2O + prostaglandin J2 <=> prostaglandin D2 in the cytosol. HMR 1332, no gene assigned. PMID 9755286, 10200320, 11786541, 8521498.
- 15-deoxy-PGD2 + H2O <=> prostaglandin D2 in the cytosol. HMR_1334, no gene assigned. PMID 8521498, 11786541.
- 15-dehydro-prostaglandin D2 + H+ + NADPH <=> NADP+ + prostaglandin D2 in the cytosol. HMR_1336, no gene assigned.
- 15-deoxy-delta-12,14-PGD2 + H2O <=> prostaglandin D2 in the cytosol. HMR_1338, no gene assigned.
- 9-deoxy-delta12-PGD2 + H2O <=> 2 H+ + prostaglandin D2 in the cytosol. HMR_1383, no gene assigned. PMID 9755286.
- H2O + prostaglandin J2 <=> prostaglandin D2 in the endoplasmic reticulum. HMR_1333, no gene assigned. PMID 9755286, 10200320, 11786541, 8521498.
- delta-12-prostaglandin J2 + H2O <=> prostaglandin D2 in the endoplasmic reticulum. HMR_1335, no gene assigned. PMID 9755286.
- 13,14-dihydro-15-keto-PGD2 <=> 15-dehydro-prostaglandin D2 + 2 H+ in the cytosol. HMR_1337, no gene assigned.
- 15-oxo-prostaglandin E2-glyceryl ester + H+ + NADPH <=> NADP+ + prostaglandin-PGE2-glyceryl ester in the cytosol. HMR_1344 (EC 1.1.1.141), encoded by hpgd.
- H2O + prostaglandin-PGB2-glyceryl ester <=> prostaglandin-PGE2-glyceryl ester in the cytosol. HMR_1345, no gene assigned. PMID 11447235.
- 1-lyso-2-arachidonoyl-phosphatidate + H2O <=> 2-arachidonoylglycerol + Pi in the cytosol. HMR_1352 (EC 3.1.3.4), encoded by lpin1b or plppr3a or plpp2a or plpp2b or plpp3 or plppr3b or LOC100710206 or plpp1a or lpin2 or lpin1a or LOC100691640 or LOC100694799 or LOC100697401 or plppr4a or LOC100705853 or plppr2a or plpp4 or plpp5. PMID 11641243.
- 2-arachidonoylglycerol + O2 => 12-hydroperoxyeicosatetraenoate-glyceryl-ester in the cytosol. HMR_1350 (EC 1.14.99.1), encoded by LOC100704809 or ptgs2b or ptgs1. PMID 12244105.
- arachidonate + O2 => 8-peroxy-(5Z,9E,11Z,14Z)-eicosatetraenoate + H+ in the cytosol. HMR_1355, no gene assigned. PMID 2123555.
- 8-peroxy-(5Z,9E,11Z,14Z)-eicosatetraenoate + ascorbate + O2 => 5,9-cyclo-6,8-cycloperoxy-12-hydroperoxy-(10E,14Z)-eicosadienoate + monodehydroascorbate in the cytosol. HMR_1356, no gene assigned. PMID 2123555.
- 5,9-cyclo-6,8-cycloperoxy-12-hydroperoxy-(10E,14Z)-eicosadienoate + 2 ascorbate => 5,9-cyclo-6,8,12-trihydroxy-(10E,14Z)-eicosadienoic acid + 2 dehydroascorbic acid + H2O in the cytosol. HMR_1357, no gene assigned. PMID 2123555.
- arachidonate + O2- => 9-peroxy-(5Z,7E,11Z,14Z)-eicosatetraenoate + H+ in the cytosol. HMR_1358, no gene assigned. PMID 2123555.
- 9-peroxy-(5Z,7E,11Z,14Z)-eicosatetraenoate + ascorbate + O2 => 9,11-cycloperoxy-5-hydroperoxy-(6E,14Z)-eicosadienoate + monodehydroascorbate in the cytosol. HMR_1359, no gene assigned. PMID 2123555.
- 9,11-cycloperoxy-5-hydroperoxy-(6E,14Z)-eicosadienoate + 2 ascorbate => 5,9,11-trihydroxyprosta-(6E,14Z)-dien-1-oate + 2 dehydroascorbic acid + H2O in the cytosol. HMR_1360, no gene assigned. PMID 2123555.
- arachidonate + O2- => 11-peroxy-(5Z,8Z,12E,14Z)-eicosatetraenoate + H+ in the cytosol. HMR_1361, no gene assigned. PMID 2123555.
- 11-peroxy-(5Z,8Z,12E,14Z)-eicosatetraenoate + ascorbate + O2 => 9,11-cycloperoxy-15-hydroperoxy-(5Z,13E)-eicosadienoate + monodehydroascorbate in the cytosol. HMR_1362, no gene assigned. PMID 2123555.
- 9,11,15-trihydroxyprosta-(5Z,13E)-dien-1-oate + H2O <=> 9,11-cycloperoxy-15-hydroperoxy-(5Z,13E)-eicosadienoate + 4 H+ in the cytosol. HMR_1363, no gene assigned. PMID 2123555.
- arachidonate + O2- => 12-peroxy-(5Z,8Z,10E,14Z)-eicosatetraenoate + H+ in the cytosol. HMR_1364, no gene assigned. PMID 2123555.
- 12-peroxy-(5Z,8Z,10E,14Z)-eicosatetraenoate + ascorbate + O2 => 11,15-cyclo-12,14-cycloperoxy-8-hydroperoxy-(5Z,9E)-eicosadienoate + monodehydroascorbate in the cytosol. HMR_1365, no gene assigned. PMID 2123555.
- 11,15-cyclo-12,14-cycloperoxy-8-hydroperoxy-(5Z,9E)-eicosadienoate + 4 H+ <=> 11,15-cyclo-8,12,14-trihydroxy-(5Z,9E)-eicosadienoic acid + H2O in the cytosol. HMR_1366, no gene assigned. PMID 2123555.
- GSH + prostaglandin A2 <=> S-(PGA2)-glutathione in the cytosol. HMR_1370 (EC 2.5.1.18), encoded by ENSONIG00000000390 or gstt2 or LOC100689761 or LOC100700109 or ENSONIG00000008424 or ptges or mgst2 or LOC100709083 or LOC100699992 or ENSONIG00000017770 or mgst3a or gstz1 or ENSONIG00000029640 or LOC100534425 or ENSONIG00000040342 or ENSONIG00000041178. PMID 9755286.
- 15-deoxy-delta-12,14-PGJ2 + H2O <=> delta-12-prostaglandin J2 in the cytosol. HMR_1374, no gene assigned.
- delta-12-prostaglandin J2 <=> prostaglandin J2 in the cytosol. HMR 1373, no gene assigned.
- GSH + prostaglandin J2 <=> S-(PGJ2)-glutathione in the cytosol. HMR_1367 (EC 1.1.1.188, 2.5.1.18), encoded by ENSONIG00000000390 or gstt2 or LOC100689761 or LOC100700109 or ENSONIG00000008424 or zgc:110366 or zgc:56622 or ptges or mgst2 or LOC100709083 or LOC100699992 or akr1a1a or ENSONIG00000017770 or mgst3a or gstz1 or ENSONIG00000029640 or LOC100689745 or zgc:101765 or LOC100534425 or ENSONIG00000040342 or ENSONIG00000041178. PMID 9755286.
- 15-deoxy-prostaglandin J2 + H2O <=> prostaglandin J2 in the cytosol. HMR_1375, no gene assigned. PMID 10200320, 8521498, 11786541.
- 15-deoxy-prostaglandin J2 + H2O <=> delta-12-prostaglandin J2 in the cytosol. HMR_1376, no gene assigned. PMID 11786541, 8521498.
- delta-12-prostaglandin J2 + GSH <=> S-(9-deoxy-delta9,12-PGD2)-glutathione in the cytosol. HMR_1379 (EC 2.5.1.18), encoded by ENSONIG00000000390 or gstt2 or LOC100689761 or LOC100700109 or ENSONIG00000008424 or ptges or mgst2 or LOC100709083 or LOC100699992 or ENSONIG00000017770 or mgst3a or gstz1 or ENSONIG00000029640 or LOC100534425 or ENSONIG00000040342 or ENSONIG00000041178. PMID 9755286.
- H+ + NADPH + S-(9-deoxy-delta9,12-PGD2)-glutathione <=> NADP+ + S-(11-OH-9-deoxy-delta9,12-PGD2)-glutathione in the cytosol. HMR_1382 (EC 1.1.1.188), encoded by zgc:110366 or zgc:56622 or akr1a1a or LOC100689745 or zgc:101765. PMID 9755286.
- 9-deoxy-delta12-PGD2 + GSH <=> S-(9-deoxy-delta12-PGD2)-glutathione in the cytosol. HMR_1384 (EC 2.5.1.18), encoded by ENSONIG00000000390 or gstt2 or LOC100689761 or LOC100700109 or ENSONIG00000008424 or ptges or mgst2 or LOC100709083 or LOC100699992 or ENSONIG00000017770 or mgst3a or gstz1 or ENSONIG00000029640 or LOC100534425 or ENSONIG00000040342 or ENSONIG00000041178. PMID 9755286.
- H+ + NADPH + S-(9-deoxy-delta12-PGD2)-glutathione <=> NADP+ + S-(11-hydroxy-9-deoxy-delta12-PGD2)-glutathione in the cytosol. HMR_1387 (EC 1.1.1.188), encoded by zgc:110366 or zgc:56622 or akr1a1a or LOC100689745 or zgc:101765. PMID 9755286.
- dihomo-gamma-linolenate + O2 => 15-HpETrE in the cytosol. Arachidonate 15-Lipoxygenase (EC 1.13.11.33), encoded by LOC100712588.
- 15(S)-HETrE + H2O <=> 15-HpETrE + 2 H+ in the cytosol. HMR_1389, no gene assigned. PMID 10617998, 1329675.
- dihomo-gamma-linolenate + 2 O2 => prostaglandin G1 in the cytosol. Prostaglandin-Endoperoxide Synthase (EC 1.14.99.1), encoded by LOC100704809 or ptgs2b or ptgs1. PMID 9115911, 9732298.
- dihomo-gamma-linolenate + 2 O2 => prostaglandin G1 in the endoplasmic reticulum. HMR_1391 (EC 1.14.99.1), encoded by LOC100704809 or ptgs2b or ptgs1. PMID 9115911, 9732298.
- 2 H+ + prostaglandin G1 <=> H2O + prostaglandin H1 in the endoplasmic reticulum. HMR_1393 (EC 1.14.99.1), encoded by LOC100704809 or ptgs2b or ptgs1.
- H2O + prostaglandin A1 <=> prostaglandin E1 in the cytosol. HMR_1395 (EC 4.2.1.-), encoded by ENSONIG00000031687. PMID 234423.
- prostaglandin E1 <=> prostaglandin H1 in the cytosol. HMR_1394 (EC 5.3.99.3), encoded by ptges or ptges3a or ptgesl or LOC100706085. PMID 9732298, 9115911.
- GSH + prostaglandin A1 <=> S-(PGA1)-glutathione in the cytosol. HMR_1398 (EC 2.5.1.18), encoded by ENSONIG00000000390 or gstt2 or LOC100689761 or LOC100700109 or ENSONIG00000008424 or ptges or mgst2 or LOC100709083 or LOC100699992 or ENSONIG00000017770 or mgst3a or gstz1 or ENSONIG00000029640 or LOC100534425 or ENSONIG00000040342 or ENSONIG00000041178. PMID 9755286.
- prostaglandin A1 <=> prostaglandin C1 in the cytosol. HMR_1401 (EC 5.3.3.9), no gene assigned. PMID 234423.
- prostaglandin B1 <=> prostaglandin C1 in the cytosol. HMR_1402 (EC 5.3.3.9), no gene assigned. PMID 234423.